Adenosylcobalamin biosynthesis in Aminipila butyrica

Class: Cofactor biosynthesis. Proteins placed by automatic annotation (unreviewed entries).

Sub-pathway: sirohydrochlorin from precorrin-2
Step 1 of 1: precorrin-2 dehydrogenase (EC 1.3.1.76). Genes: cobK (Ami103574_05920, A0A858BUZ2)
  precorrin-2 + NAD(+) = sirohydrochlorin + NADH + 2 H(+) [RHEA:15613]

Sub-pathway: cob(II)yrinate a,c-diamide from sirohydrochlorin (anaerobic route)
Step 6 of 10: cobalt-precorrin-5B (C(1))-methyltransferase (EC 2.1.1.195). Genes: cbiD (Ami103574_09205, A0A858BU75)
  Co-precorrin-5B + S-adenosyl-L-methionine = Co-precorrin-6A + S-adenosyl-L-homocysteine [RHEA:26285]
Step 10 of 10: cobyrinate a,c-diamide synthase (glutamine-hydrolyzing) (EC 6.3.5.11). Genes: cbiA (Ami103574_09210, A0A858BXQ7)
  cob(II)yrinate + 2 L-glutamine + 2 ATP + 2 H2O = cob(II)yrinate a,c diamide + 2 L-glutamate + 2 ADP + 2 phosphate + 2 H(+) [RHEA:26289]

Sub-pathway: adenosylcobalamin from cob(II)yrinate a,c-diamide
Step 5 of 7: adenosylcobinamide-phosphate guanylyltransferase (EC 2.7.7.62); adenosylcobinamide kinase (EC 2.7.1.156). Genes: Ami103574_14010 (A0A858BXN3)
  adenosylcob(III)inamide phosphate + GTP + H(+) = adenosylcob(III)inamide-GDP + diphosphate [RHEA:22712]
  adenosylcob(III)inamide + ATP = adenosylcob(III)inamide phosphate + ADP + H(+) [RHEA:15769]
  adenosylcob(III)inamide + GTP = adenosylcob(III)inamide phosphate + GDP + H(+) [RHEA:15765]
Step 7 of 7: adenosylcobinamide-GDP ribazoletransferase (EC 2.7.8.26). Genes: cobS (Ami103574_14005, A0A858C1E4)
  alpha-ribazole 5'-phosphate + adenosylcob(III)inamide-GDP = adenosylcob(III)alamin 5'-phosphate + GMP + H(+) [RHEA:23560]
  alpha-ribazole + adenosylcob(III)inamide-GDP = adenosylcob(III)alamin + GMP + H(+) [RHEA:16049]

Not placed at a step:
Other members. Genes: cobI (Ami103574_05910, A0A858BSK1), cobJ (Ami103574_09195, A0A858BTY9), cobM (Ami103574_09200, A0A858BVP2), cobQ (Ami103574_09180, A0A858BWC7), Ami103574_09175 (A0A858BWK9), cbiE (Ami103574_09215, A0A858BWN6), cobD (Ami103574_09190, A0A858BXC1), cbiM (Ami103574_15565, A0A858BXV7), cbiN (Ami103574_15570, A0A858C136)
